Organism: Spirodela intermedia. Proteins placed by automatic annotation (unreviewed entries).

Other members. Genes: SI8410_03004106 (A0A7I8K6R6), SI8410_09013531 (A0A7I8KYH0), SI8410_10014854 (A0A7I8L3H9), SI8410_15019439 (A0A7I8LFG2)

Pathway: L-cysteine biosynthesis (amino-acid biosynthesis) in Spirodela intermedia.
